EMBL GEMs Xylella taiwanensis PLS229: Exchange and demand reactions
Organism: Xylella taiwanensis PLS229
117 reactions.

Boundary reactions, extracellular space, both ways: (S)-Propane-1,2-diol; D-Glucose; H2O; H+; 2-Phosphoglycolate; L-Leucine; 3-Oxoadipate; 4-Hydroxybenzoate; Chloride; 4-Aminobutanoate; Acetaldehyde; Acetate; Phosphate; Adenosine; Ammonium; L-Malate; D-Alanyl-D-alanine; L-Asparagine; D-Alanine; L-Threonine; L-Arginine; N-Acetyl-D-glucosamine(anhydrous)N-Acetylmuramic acid; Fe3+; L-Lysine; Ornithine; L-Aspartate; Potassium; Methanol; Butyrate (n-C4:0); Benzoate; Calcium; Cellulose (n=6 repeating units); Citrate; Magnesium; Mn2+; Co2+; Zinc; Succinate; Formate; Cold adapted KDO(2)-lipid (A); Oxalate; CO2; Cu2+; Cu+; O2; L-Glutamate; Decanoate (n-C10:0); Dodecanoate (n-C12:0); Phosphoethanolamine KDO(2)-lipid (A); Hexadecanoate (n-C16:0); Hexadecenoate (n-C16:1); Octadecanoate (n-C18:0); Octadecenoate (n-C18:1); Tetradecanoate (n-C14:0); Ethanol; H2; Fe2+; Enterochelin; Fe-enterobactin; Folate; L-Fucose; Fumarate; Sn-Glycero-3-phosphoethanolamine; D-Galactose; Beta D-Galactose; Reduced glutathione; D-Glucuronate; Glycolate; Glycerol; Oxidized glutathione; Hydrogen peroxide; Guanine; Hydrogen sulfide; Hexanoate (n-C6:0); Isobutyrate; Isocitrate; L-Isoleucine; Myo-Inositol; KDO(2)-lipid IV(A); Lactose; D-Malate; D-Mannose 6-phosphate; Mannotetraose; L-Methionine; Molybdate; Undecaprenyl-diphospho-N-acetylmuramoyl-(N-acetylglucosamine)-L-ala-D-glu-meso-2,6-diaminopimeloyl-D-ala-D-ala; NMN; Nitrite; N Ribosylnicotinamide C11H15N2O5; Nitrate; Nitric oxide; Oxaloacetate; Octanoate (n-C8:0); Orotate; Phenylacetic acid; Propionate (n-C3:0); L-Prolinylglycine; O-Phospho-L-serine; Putrescine; Pyruvate; Sulfate; L-Valine; Spermidine; Sulfite; Sulfur; D-tartrate; Toluene; Thiosulfate; Tetradecenoate (n-C14:1); Xanthosine.
Boundary reactions, cytosol, leaves the system: 2-Octaprenyl-6-hydroxyphenol; 4-Hydroxy-benzyl alcohol; 5'-deoxyribose; Heme O; Lipoate (protein bound); Molybdate; Siroheme.